MapMan bin: Coenzyme metabolism > pyridoxalphosphate biosynthesis
Species: Malus domestica
Database: MapMan bin assignment (PLAZA 5.0)
Identifier: 7.7
Parent bin: Coenzyme metabolism
Child terms with annotated genes: Coenzyme metabolism > pyridoxalphosphate biosynthesis > pyridoxal 5'-phosphate synthase complex (8); Coenzyme metabolism > pyridoxalphosphate biosynthesis > salvage biosynthetic pathway (1)

Coenzyme metabolism > pyridoxalphosphate biosynthesis > pyridoxal 5'-phosphate synthase complex (8):
- MD17G1193900
- MD03G1113000
- MD03G1069800
- MD03G1113200
- MD11G1073500
- MD09G1211600
- MD11G1133800
- MD04G1153300

Coenzyme metabolism > pyridoxalphosphate biosynthesis > salvage biosynthetic pathway (1):
- MD12G1075700
